Tyrosine metabolism in Ruminococcus champanellensis 18P13
Subsystem of AGORA2 Ruminococcus champanellensis 18P13, a genome-scale metabolic model of Ruminococcus champanellensis 18P13, version 2.01. It holds 4 reactions and 6 genes.

1. Arogenate dehydrogenase (NAD+), EC 1.3.1.43
   L-Arogenate + NAD+ ⇌ CO2 + NADH + L-tyrosine  (cytosol)
   Genes: 213810.4.1065_24.peg

2. Tyrosine Transaminase, EC 2.6.1.1, 2.6.1.5, 2.6.1.57, 2.6.1.9
   2-Oxoglutarate + L-tyrosine ⇌ 3-(4-hydroxyphenyl)pyruvate + L-glutamate  (cytosol)
   Genes: 213810.4.1039_21.peg or 213810.4.1869_20.peg or 213810.4.523_16_21.peg or 213810.4.523_16_21.peg or 213810.4.909_21.peg

3. prephenate dehydrogenase, EC 1.3.1.12
   NAD+ + Prephenate → 3-(4-hydroxyphenyl)pyruvate + CO2 + NADH  (cytosol)
   Genes: 213810.4.1065_24.peg

4. PrephenateNADP+ oxidoreductase(decarboxylating), EC 1.3.1.13
   NADP+ + Prephenate → 3-(4-hydroxyphenyl)pyruvate + CO2 + NADPH  (cytosol)
   Genes: 213810.4.peg.1065

Genes: 213810.4.1065_24.peg, 213810.4.peg.1065, 213810.4.1039_21.peg, 213810.4.1869_20.peg, 213810.4.523_16_21.peg, 213810.4.909_21.peg